Solute transport > carrier-mediated transport > CDF superfamily > CDF family
Sequoiadendron giganteum, MapMan bin assignment (PLAZA 5.0)

Identifier: 24.2.9.2
Parent bin: Solute transport > carrier-mediated transport > CDF superfamily
Child terms with annotated genes: Solute transport > carrier-mediated transport > CDF superfamily > CDF family > manganese cation transporter (Mn-CDF) (7); Solute transport > carrier-mediated transport > CDF superfamily > CDF family > zinc cation transporter (Zn-CDF) (4); Solute transport > carrier-mediated transport > CDF superfamily > CDF family > metal cation transporter (3)

Solute transport > carrier-mediated transport > CDF superfamily > CDF family > manganese cation transporter (Mn-CDF) (7):
SEGI_12335, SEGI_32334, SEGI_41459, SEGI_39277, SEGI_16299, SEGI_24780, SEGI_25023

Solute transport > carrier-mediated transport > CDF superfamily > CDF family > zinc cation transporter (Zn-CDF) (4):
SEGI_12503, SEGI_14579, SEGI_26593, SEGI_37426

Solute transport > carrier-mediated transport > CDF superfamily > CDF family > metal cation transporter (3):
SEGI_05538, SEGI_05879, SEGI_34839
